RNA processing > RNA 3'-end processing > mRNA polyadenylation
Quercus lobata, MapMan bin assignment (PLAZA 5.0)

Identifier: 16.3.1
Parent bin: RNA processing > RNA 3'-end processing
Child terms with annotated genes: RNA processing > RNA 3'-end processing > mRNA polyadenylation > poly(A) RNA polymerase activity (12); RNA processing > RNA 3'-end processing > mRNA polyadenylation > Cleavage and Polyadenylation Specificity Factor (CPSF) complex (13); RNA processing > RNA 3'-end processing > mRNA polyadenylation > Cleavage Stimulatory Factor (CstF) complex (5); RNA processing > RNA 3'-end processing > mRNA polyadenylation > Cleavage Factor I (CF-Im) complex (4); RNA processing > RNA 3'-end processing > mRNA polyadenylation > Cleavage Factor II (CF-IIm) complex (4)

RNA processing > RNA 3'-end processing > mRNA polyadenylation > poly(A) RNA polymerase activity (12):
LOC115968108, LOC115973190, LOC115982210, LOC115982879, LOC115989605, PAPS1, QL06p012857, QL06p048439, QL09p027326, QL11p018779, QL11p025867, QL12p040925

RNA processing > RNA 3'-end processing > mRNA polyadenylation > Cleavage and Polyadenylation Specificity Factor (CPSF) complex (13):
ESP4, QL12p039581, LOC115962961, LOC115970976, QL02p092676, LOC115977515, QL05p053241, CPSF100, LOC115952844, QL12p040240, LOC115986878, LOC115986969, LOC115977451

RNA processing > RNA 3'-end processing > mRNA polyadenylation > Cleavage Stimulatory Factor (CstF) complex (5):
- CSTF64 (cleavage stimulating factor 64)
- QL02p036870
- ESP1 (hydroxyproline-rich glycoprotein family protein)
- QL02p036407
- LOC115965582 (Transducin/WD40 repeat-like superfamily protein)

RNA processing > RNA 3'-end processing > mRNA polyadenylation > Cleavage Factor I (CF-Im) complex (4):
- LOC115955359 (RNA-binding (RRM/RBD/RNP motifs) family protein)
- LOC115961032 (Cleavage/polyadenylation specificity factor, 25kDa subunit)
- QL02p061823
- QL03p056073

RNA processing > RNA 3'-end processing > mRNA polyadenylation > Cleavage Factor II (CF-IIm) complex (4):
LOC115991455, LOC115973674, CLPS3, QL07p040525
